Methylglyoxal Metabolism in Acidiphilium multivorum AIU301
Subsystem of EMBL GEMs Acidiphilium multivorum AIU301, a genome-scale metabolic model of Acidiphilium multivorum AIU301. It holds 5 reactions and 7 genes.
The model file names no subsystems; reactions are grouped by the subsystem or pathway that their identifiers have in BiGG, VMH, KEGG or MetaCyc, so a group may be only a fragment of its pathway.

1. Lacaldehyde reductase (R-propane-1,2-diol forming), EC 1.1.1.77
   H+ + D-Lactaldehyde + NADH ⇌ (R)-Propane-1,2-diol + NAD+  (cytosol)
   Genes: WP_011941378.1

2. Methylglyoxal synthase, EC 4.2.3.3
   Dihydroxyacetone phosphate → Methylglyoxal + Phosphate  (cytosol)
   Genes: WP_013640098.1 (can also be spontaneous)

3. Aldose reductase (methylglyoxal), EC 1.1.1.-
   H+ + Methylglyoxal + NADPH → Acetol + NADP+  (cytosol)
   Genes: WP_007421882.1 or WP_007422591.1 or WP_013640092.1

4. Lactoylglutathione lyase, EC 4.4.1.5
   Reduced glutathione + Methylglyoxal → (R)-S-Lactoylglutathione  (cytosol)
   Genes: WP_007424147.1

5. Hydroxyacylglutathione hydrolase, EC 3.1.2.6
   H2O + (R)-S-Lactoylglutathione → Reduced glutathione + H+ + D-Lactate  (cytosol)
   Genes: WP_013639691.1

Genes: WP_007421882.1, WP_007422591.1, WP_013640092.1, WP_013639691.1, WP_011941378.1, WP_007424147.1, WP_013640098.1